# Other types of O-glycan biosynthesis - Nocardioides panacis
KEGG pathway nps00514
Organism: Nocardioides panacis (Prokaryotes > Bacteria > Actinomycetota > Nocardioides)
Projected from a reference pathway through KEGG orthologs, so not all of it need apply to this organism.
Class: Metabolism > Glycan biosynthesis and metabolism

O-linked glycosylation is the attachment of monosaccharides to the hydroxyl groups of amino acids, mostly serine and threonine, and is found in eukaryotes, archaea and bacteria. O-glycans exhibit diverse types of modifications where the innermost monosaccharide is N-acetylgalactosamine (map00512), mannose in mammals (map00515), and others (this map) including N-acetylglucosamine, fucose, glucose, galactose, mannose in yeast and arabinose in plants.

Reactions:
Dolichyl phosphate D-mannose + [Protein]-L-serine <=> Dolichyl phosphate + G13027 (R07620, EC 2.4.1.109). Catalysed by dolichyl-phosphate-mannose-protein mannosyltransferase: KRR39_00225.
